Pathway: Sulfur metabolism - Microvirga sp. 17 mud 1-3
KEGG pathway miv00920
Organism: Microvirga sp. 17 mud 1-3 (Prokaryotes > Bacteria > Alphaproteobacteria > Microvirga)
The steps and any description are KEGG's general ones. This genome's genes are matched to them by orthology.
Class: Metabolism > Energy metabolism

[Cysteine biosynthesis, serine => cysteine (module M00021, complete in this genome)]
1. L-Serine => O-Acetyl-L-serine. L-Serine + Acetyl-CoA <=> O-Acetyl-L-serine + CoA (R00586, EC 2.3.1.30). Catalysed by serine O-acetyltransferase: cysE (C4E04_10875).
2. O-Acetyl-L-serine + Hydrogen sulfide => L-Cysteine. O-Acetyl-L-serine + Hydrogen sulfide <=> L-Cysteine + Acetate (R00897, EC 2.5.1.47). Catalysed by cysteine synthase: C4E04_00280, cysK (C4E04_01655).

[Further reactions]
3-(Methylthio)propanoyl-CoA => 3-(Methylthio)acryloyl-CoA. 3-(Methylthio)propanoyl-CoA + Acceptor <=> 3-(Methylthio)acryloyl-CoA + Reduced acceptor (R11130, EC 1.3.99.41). Catalysed by 3-(methylsulfanyl)propanoyl-CoA dehydrogenase: C4E04_14450, C4E04_16605.
Thiosulfate => Tetrathionate. 2 Thiosulfate + 2 Ferricytochrome c <=> Tetrathionate + 2 Ferrocytochrome c (R00029, EC 1.8.2.2). Catalysed by thiosulfate dehydrogenase: C4E04_07265.
3'-Phosphoadenylyl sulfate => Adenylyl sulfate. 3'-Phosphoadenylyl sulfate + H2O <=> Adenylyl sulfate + Orthophosphate (R00508, EC 3.1.3.7). Catalysed by 3'(2'), 5'-bisphosphate nucleotidase: C4E04_04540, cysQ (C4E04_06070).
Sulfite => Sulfate. Sulfite + H2O + 2 Ferricytochrome c <=> Sulfate + 2 Ferrocytochrome c + 2 H+ (R00528, EC 1.8.2.1). Catalysed by sulfite dehydrogenase (cytochrome) subunit B: C4E04_02850; sulfite dehydrogenase (cytochrome) subunit A: C4E04_02845.
O-Succinyl-L-homoserine + Hydrogen sulfide => Succinate + L-Homocysteine. O-Succinyl-L-homoserine + Hydrogen sulfide <=> L-Homocysteine + Succinate (R01288, EC 2.5.1.48, 2.5.1.-). Catalysed by cystathionine gamma-synthase: C4E04_02660; O-succinylhomoserine sulfhydrylase: metZ (C4E04_16950).
Thiosulfate => Sulfite. Thiosulfate + Cyanide ion <=> Sulfite + Thiocyanate (R01931, EC 2.8.1.1). Catalysed by thiosulfate/3-mercaptopyruvate sulfurtransferase: C4E04_11655.
L-Homoserine => O-Succinyl-L-homoserine. Succinyl-CoA + L-Homoserine <=> CoA + O-Succinyl-L-homoserine (R01777, EC 2.3.1.46). Catalysed by homoserine O-acetyltransferase/O-succinyltransferase: C4E04_02595.
Alkanesulfonate => Sulfite. Alkanesulfonate + Reduced FMN + Oxygen <=> Aldehyde + FMN + Sulfite + H2O (R07210, EC 1.14.14.5). Catalysed by FMN reductase: C4E04_06955.
Methanesulfonic acid => Sulfite. Methanesulfonic acid + Reduced FMN + Oxygen <=> FMN + Sulfite + H2O + Formaldehyde (R10206, EC 1.14.14.34, 1.14.14.5). Catalysed by FMN reductase: C4E04_06955.

[Other genes on the map]
C4E04_03895: aliphatic sulfonates ABC transporter substrate-binding protein [K15553]
C4E04_20315: ABC transporter substrate-binding protein [K15553]
C4E04_03890: ABC transporter permease [K15554]
C4E04_20320: ABC transporter permease [K15554]
C4E04_03885: nitrate/sulfonate/bicarbonate ABC transporter ATP-binding protein [K15555; EC 7.6.2.14]
C4E04_20325: mannosyltransferase [K15555; EC 7.6.2.14]

[Modules complete in this genome]
Cysteine biosynthesis, serine => cysteine (M00021)
